One subsystem of EMBL GEMs Nitrosospira lacus APG3, a genome-scale metabolic model of Nitrosospira lacus APG3: 3 reactions and 1 gene.
The model file names no subsystems; reactions are grouped by the subsystem or pathway that their identifiers have in BiGG, VMH, KEGG or MetaCyc, so a group may be only a fragment of its pathway.

reaction | equation | compartment | EC | gene rule | PMID
Acetyl CoA C acyltransferase  decanoyl CoA | Acetyl-CoA + Decanoyl CoA <=> 3-Oxododecanoyl-CoA + Coenzyme A | cytosol | 2.3.1.16 | WP_004175589.1 | -
Acyl CoA dehydrogenase  2 methylbutnoyl CoA | O2 + 2 2-Methylbutanoyl-CoA => 2 H2O + 2 Trans-2-Methylbut-2-enoyl-CoA | cytosol | 1.3.99.2 | - | -
Acyl CoA dehydrogenase  decanoyl CoA | Nicotinamide adenine dinucleotide + Decanoyl CoA <=> Trans-Dec-2-enoyl-CoA + H+ + Nicotinamide adenine dinucleotide - reduced | cytosol | 1.1.1, 1.3.99.3 | - | -

Subsystem: Lipids